Organism: Prauserella flavalba. Proteins placed by automatic annotation (unreviewed entries).

Sub-pathway: 5-oxo-4,5-dihydro-2-furylacetate from catechol
Step 3 of 3: muconolactone Delta-isomerase (EC 5.3.3.4). Genes: BA062_10285 (A0A318LNA2)
  (S)-muconolactone = (4,5-dihydro-5-oxofuran-2-yl)-acetate [RHEA:12348]

Pathway: beta-ketoadipate pathway (aromatic compound metabolism) in Prauserella flavalba.
